Phytic acid biosynthesis (lipid-independent)

Organism: Cicer arietinum
Source: Plant Reactome R-CAR-1119434; GO: obsolete myo-inositol hexakisphosphate biosynthetic process, lipid-independent (GO:0033548)

Inferred computationally, by protein orthology, from the curated rice pathway; names of forms and residue numbers follow that pathway's proteins.

Parent pathway: Phytic acid biosynthesis

Steps, following the curated links (steps without a link are placed after those that make their inputs):

Step 1. Conversion of InsP3 into InsP4
Reaction: I(3,4,6)P3 + ATP => I(3,4,5,6)P4 + ADP
Compartment: cytosol
Enzyme or catalyst: ITPK, inositol-1,3,4-trisphosphate 5-kinase activity (EC 2.7.1.159)
Where:
  I(3,4,6)P3 = 1D-myo-inositol 3,4,6-trisphosphate
  I(3,4,5,6)P4 = 1D-myo-inositol 3,4,5,6-tetrakisphosphate(8-)
  ITPK = any of Ca_04666, Ca_12368, Ca_13305
Leads to: step 2

Step 2. Conversion of InsP4 into InsP5
Reaction: I(3,4,5,6)P4 + ATP => I(1,3,4,5,6)P5 + ADP
Compartment: cytosol
Enzyme or catalyst: ITPK, inositol-3,4,5,6-tetrakisphosphate 1-kinase activity (EC 2.7.1.134)
Where:
  I(1,3,4,5,6)P5 = myo-inositol 1,3,4,5,6-pentakisphosphate(10-)
Leads to: step 3

Step 3. Conversion of InsP5 to phytate
Reaction: I(1,3,4,5,6)P5 + ATP => IP6 + ADP
Compartment: cytosol
Enzyme or catalyst: Ca_22801, inositol-1,2,3,4,6-pentakisphosphate 5-kinase activity (EC 2.7.1.140)
Where:
  IP6 = myo-inositol hexakisphosphate(12-)

Step 4. Conversion of Glu-6P into Inositol-3P
Reaction: Glc6P => I3P
Compartment: cytosol
Enzyme or catalyst: Homologues of MIPS1, inositol-3-phosphate synthase activity (EC 5.5.1.4)
Where:
  Glc6P = D-glucopyranose 6-phosphate
  I3P = 1D-myo-inositol 3-phosphate
  Homologues of MIPS1 = any of Ca_09586, Ca_12683
Leads to: step 5

Step 5. Conversion of Inositol-3P into InsP2
Reaction: I3P + ATP => I(3,4)P2 + ADP
Compartment: cytosol
Enzyme or catalyst: Homologues of 2-PGK, obsolete 2-phosphoglycerate kinase activity (EC 2.7.2)
Where:
  I(3,4)P2 = 1D-myo-inositol 3,4-bisphosphate
  Homologues of 2-PGK = any of Ca_17475, Ca_02556

Step 6. Conversion of Inositol-3P into Myo-Inositol
Reaction: I3P + H2O => Ins + Pi
Compartment: cytosol
Enzyme or catalyst: Ca_20926, inositol monophosphate 1-phosphatase activity (EC 3.1.3.25)
Where:
  Ins = myo-inositol

Participating genes (9): Ca_02556, Ca_04666, Ca_09586, Ca_12368, Ca_12683, Ca_13305, Ca_17475, Ca_20926, Ca_22801